MapMan bin: External stimuli response > symbiont > symbiosis signalling pathway > transcription factor (ERN1)
Species: Setaria italica
Database: MapMan bin assignment (PLAZA 5.0)
Identifier: 26.10.1.7
Parent bin: External stimuli response > symbiont > symbiosis signalling pathway

Genes assigned to this bin (7):
Seita.2G364700, Seita.3G368800, Seita.2G280900, Seita.2G077200, Seita.9G170100, Seita.2G280700, Seita.8G126300
